Pyruvate metabolism in Methylophilus methylotrophus DSM 46235 ATCC 53528
Subsystem of EMBL GEMs Methylophilus methylotrophus DSM 46235 ATCC 53528, a genome-scale metabolic model of Methylophilus methylotrophus DSM 46235 ATCC 53528. It holds 4 reactions and 6 genes.
The model file names no subsystems; reactions are grouped by the subsystem or pathway that their identifiers have in BiGG, VMH, KEGG or MetaCyc, so a group may be only a fragment of its pathway.

- Acetate + ATP <-> Acetyl phosphate + ADP in the cytosol. Acetate kinase (EC 2.7.2.15), encoded by WP_018985576.1 or WP_026295213.1.
- Acetate + ATP + CoA -> Acetyl-CoA + AMP + Diphosphate in the cytosol. Acetyl-CoA synthetase (EC 6.2.1.1), encoded by WP_018985669.1.
- Reduced glutathione + D-Lactaldehyde + NAD+ <-> H+ + (R)-S-Lactoylglutathione + NADH in the cytosol. D-Lactaldehyde NAD+ oxidoreductase (glutathione-formylating), encoded by WP_018985530.1.
- H+ + Oxaloacetate -> CO2 + Pyruvate in the cytosol. Oxaloacetate decarboxylase (EC 4.1.1.3), encoded by WP_018986475.1 or WP_026295214.1.